UDP-N-acetylgalactosamine biosynthesis

Organism: Sorghum bicolor
Source: Plant Reactome R-SBI-1119386; GO: UDP-N-acetylgalactosamine biosynthetic process (GO:0019277)

Inferred computationally, by protein orthology, from the curated rice pathway; names of forms and residue numbers follow that pathway's proteins.

Parent pathway: Secondary metabolism

Steps in order:

(1) Glucosamine--fructose-6-phosphate aminotransferase (isomerizing)
Fru(6)P + L-Gln => L-Glu + GlcN6P
Compartment: cytosol
Enzyme or catalyst: LOC8070372, L-glutamine:D-fructose-6-phosphate transaminase (isomerizing) activity (EC 2.6.1.16)
Where:
  Fru(6)P = beta-D-fructofuranose 6-phosphate(2-)
  L-Gln = L-glutamine zwitterion
  L-Glu = L-glutamate(1-)
  GlcN6P = alpha-D-glucosamine 6-phosphate(1-)
Next: step 2

(2) Glucosamine-phosphate N-acetyltransferase
Ac-CoA + GlcN6P => CoA-SH + AcGlcN6P
Compartment: cytosol
Enzyme or catalyst: glucosamine 6-phosphate N-acetyltransferase, glucosamine 6-phosphate N-acetyltransferase activity (EC 2.3.1.4)
Where:
  Ac-CoA = acetyl-CoA(4-)
  CoA-SH = coenzyme A(4-)
  AcGlcN6P = N-acetyl-D-glucosamine 6-phosphate(2-)
  glucosamine 6-phosphate N-acetyltransferase = any of LOC8055874, LOC8077730
Next: step 3

(3) Phosphoacetylglucosamine mutase
AcGlcN6P => AcGlcN1P
Compartment: cytosol
Enzyme or catalyst: LOC8081400, phosphoacetylglucosamine mutase activity (EC 5.4.2.3)
Where:
  AcGlcN1P = N-acetyl-alpha-D-glucosamine 1-phosphate(2-)

Participating genes (4): LOC8055874, LOC8070372, LOC8077730, LOC8081400